Phosphatidylcholine biosynthesis in Bathycoccus prasinos

Class: Phospholipid metabolism. Proteins placed by automatic annotation (unreviewed entries).

Other members. Genes: Bathy14g00610 (K8ENN3)
